5-phospho-alpha-D-ribose 1-diphosphate biosynthesis in Collichthys lucidus

Class: Metabolic intermediate biosynthesis. Proteins placed by automatic annotation (unreviewed entries).

Other members. Genes: D9C73_006572 (A0A4U5UD99)
